L-phenylalanine biosynthesis in Genlisea aurea

Class: Amino-acid biosynthesis. Proteins placed by automatic annotation (unreviewed entries).

Sub-pathway: L-phenylalanine from L-arogenate
Step 1 of 1: arogenate dehydratase (EC 4.2.1.91). Genes: M569_15523 (S8BXC5), M569_07088 (S8CS44)
  L-arogenate + H(+) = L-phenylalanine + CO2 + H2O [RHEA:12536]

Sub-pathway: phenylpyruvate from prephenate
Step 1 of 1: prephenate dehydratase (EC 4.2.1.51); arogenate dehydratase (EC 4.2.1.91). Genes: M569_15584 (S8DIH5)
  prephenate + H(+) = 3-phenylpyruvate + CO2 + H2O [RHEA:21648]
  L-arogenate + H(+) = L-phenylalanine + CO2 + H2O [RHEA:12536]
